Glycerolipid metabolism in Tepidanaerobacter acetatoxydans Re1
Subsystem of EMBL GEMs Tepidanaerobacter acetatoxydans Re1, a genome-scale metabolic model of Tepidanaerobacter acetatoxydans Re1. It holds 3 reactions and 4 genes.
The model file names no subsystems; reactions are grouped by the subsystem or pathway that their identifiers have in BiGG, VMH, KEGG or MetaCyc, so a group may be only a fragment of its pathway.

reaction | equation | compartment | EC | gene rule | PMID
Alcohol dehydrogenase  glycerol  NADP | D-Glyceraldehyde + H+ + NADPH -> Glycerol + NADP+ | cytosol | 1.1.1.72 | WP_013779100.1 | -
Dihydroxyacetone kinase | ATP + Dihydroxyacetone -> ADP + Dihydroxyacetone phosphate + H+ | cytosol | 2.7.1.29 | WP_013777688.1 or WP_013777747.1 | -
D-Glyceraldehyde dehydrogenase | D-Glyceraldehyde + H2O + NAD+ -> (R)-Glycerate + 2 H+ + NADH | cytosol | 1.2.1.3 | WP_013777265.1 | -